# Monobactam biosynthesis - Gossypium arboreum (tree cotton)
KEGG pathway gab00261
Organism: Gossypium arboreum (tree cotton) (Eukaryotes > Plants > Eudicots > Mallow family)
Derived from the reference map by orthology, which does not show that the pathway is active here.
Class: Metabolism > Biosynthesis of other secondary metabolites

Monobactams are beta-lactam antibiotics containing a monocyclic beta-lactam nucleus, which is structurally different from penicillin and cephalosporin core structures with another fused ring. This diagram shows biosynthesis of nocardicin A, a naturally occurring monobactam, via the pentapeptide formed by condensation of L-4-hydroxyphenylglycine (L-pHPG), L-arginine and L-serine. Other naturally occurring monobactams are also shown but the biosynthetic pathway is not yet fully characterized. Sulfazecin and other 3-aminomonobactamic acid derivatives are derived from serine or threonine, and tabtoxinine-beta-lactam is a phytotoxin. Aztreonam, a synthetic monobactam originally isolated as SQ 26,180 from Chromobacterium violaceum, is the first clinically used monobactam.

## Reactions
- L-Aspartate => 4-Phospho-L-aspartate. ATP + L-Aspartate <=> ADP + 4-Phospho-L-aspartate (R00480, EC 2.7.2.4). Catalysed by aspartate kinase: 108457432, 108476875; bifunctional aspartokinase / homoserine dehydrogenase 1: 108469815, 108465714.
- Sulfate => Adenylyl sulfate. ATP + Sulfate <=> Diphosphate + Adenylyl sulfate (R00529, EC 2.7.7.4). Catalysed by 3'-phosphoadenosine 5'-phosphosulfate synthase: 108474573, 108489957, 108486607.
- Pyruvate + L-Aspartate 4-semialdehyde => (2S,4S)-4-Hydroxy-2,3,4,5-tetrahydrodipicolinate. L-Aspartate 4-semialdehyde + Pyruvate <=> (2S,4S)-4-Hydroxy-2,3,4,5-tetrahydrodipicolinate + H2O (R10147, EC 4.3.3.7). Catalysed by 4-hydroxy-tetrahydrodipicolinate synthase: 108467395, 108460712.
- (2S,4S)-4-Hydroxy-2,3,4,5-tetrahydrodipicolinate => 2,3,4,5-Tetrahydrodipicolinate. 2,3,4,5-Tetrahydrodipicolinate + NAD+ + H2O <=> (2S,4S)-4-Hydroxy-2,3,4,5-tetrahydrodipicolinate + NADH + H+ (R04198, EC 1.17.1.8). Catalysed by 4-hydroxy-tetrahydrodipicolinate reductase: 108467611, 108473729.
- (2S,4S)-4-Hydroxy-2,3,4,5-tetrahydrodipicolinate => 2,3,4,5-Tetrahydrodipicolinate. 2,3,4,5-Tetrahydrodipicolinate + NADP+ + H2O <=> (2S,4S)-4-Hydroxy-2,3,4,5-tetrahydrodipicolinate + NADPH + H+ (R04199, EC 1.17.1.8). Catalysed by 4-hydroxy-tetrahydrodipicolinate reductase: 108467611, 108473729.

## Other genes on the map
- 108461227: aspartate-semialdehyde dehydrogenase-like [K00133; EC 1.2.1.11]
- 108465202: aspartate-semialdehyde dehydrogenase-like [K00133; EC 1.2.1.11]

## Compounds on the reference map, across all species
S-Adenosyl-L-methionine; Pyruvate; L-Aspartate; Sulfate; L-Arginine; L-Serine; L-Tyrosine; L-Threonine; Adenylyl sulfate; L-Aspartate 4-semialdehyde; Isonocardicin A; 3-(4-Hydroxyphenyl)pyruvate; Nocardicin E; Nocardicin A; 4-Phospho-L-aspartate; (S)-4-Hydroxymandelate; 4-Hydroxyphenylglyoxylate; 2,3,4,5-Tetrahydrodipicolinate; N-Acetyl-L-2-amino-6-oxopimelate; L-4-Hydroxyphenylglycine; SQ 26180; Nocardicin C; Isonocardicin C; Nocardicin G; (2S,4S)-4-Hydroxy-2,3,4,5-tetrahydrodipicolinate; C20911; C20912; C20913; C20914; C20915; C20916; Tabtoxin; Tabtoxinine-beta-lactam; Isotabtoxin; Tabtoxinine-delta-lactam; N1-Acetyl-tabtoxinine-beta-lactam; Sulfazecin; MM 42842; 3alpha-Hydroxy-3-aminoacylmonobactamic acid

## Related pathways
- Alanine, aspartate and glutamate metabolism; Glycine, serine and threonine metabolism; Lysine biosynthesis; Phenylalanine, tyrosine and tryptophan biosynthesis
